Pathway: sialic acid storage disease pathway
Species: Chlorocebus sabaeus
Database: Rat Genome Database Pathway Ontology annotations
Description: Autosomal recessive neurodegenrative disorder resulting from alterations in lysosomal membrane transport due to defects in the SLC17A5 gene.
Identifier: PW:0002381
Parent terms: is a nervous system lysosomal storage disease pathway
Child terms with annotated genes: french type sialuria pathway (17)
Evidence codes: ISO sequence orthology

Genes annotated directly: ISO from SMPDB (17):
UAP1, LOC103247037, RENBP, GNE, CHIT1, AMDHD2, NANS, GFPT1, PGM3, HK1, NPL, NAGK, SLC17A5, GNPDA1, GNPNAT1, CMAS, HEXA
